Oxidative phosphorylation - Sulfurimonas denitrificans
KEGG pathway tdn00190
Organism: Sulfurimonas denitrificans (Prokaryotes > Bacteria > Campylobacterota > Sulfurimonas)
Derived from the reference map by orthology, which does not show that the pathway is active here.
Class: Metabolism > Energy metabolism

## Reactions
- Succinate + Quinone => Fumarate + Hydroquinone. Quinone + Succinate <=> Hydroquinone + Fumarate (R02164, EC 1.3.5.1). Catalysed by succinate dehydrogenase flavoprotein subunit: Suden_1030; succinate dehydrogenase iron-sulfur subunit: Suden_1029; succinate dehydrogenase cytochrome b subunit: Suden_1028.
- Ubiquinone + NADH + H+ => Ubiquinol + NAD+. Ubiquinone + NADH + H+ + 4 H+ <=> Ubiquinol + NAD+ + 4 H+ (R11945, EC 7.1.1.2). Catalysed by NADH-quinone oxidoreductase subunit A: Suden_1829; NADH-quinone oxidoreductase subunit B: Suden_1828; NADH-quinone oxidoreductase subunit C: Suden_1827; NADH-quinone oxidoreductase subunit D: Suden_1826; NADH-quinone oxidoreductase subunit E: Suden_1825; NADH-quinone oxidoreductase subunit G: Suden_1822, Suden_1823; NADH-quinone oxidoreductase subunit H: Suden_1821; NADH-quinone oxidoreductase subunit I: Suden_1820; NADH-quinone oxidoreductase subunit J: Suden_1819; NADH-quinone oxidoreductase subunit K: Suden_1818; NADH-quinone oxidoreductase subunit L: Suden_1817; NADH-quinone oxidoreductase subunit M: Suden_1816; NADH-quinone oxidoreductase subunit N: Suden_1815.

## Other genes on the map
- Suden_1213: FAD-dependent pyridine nucleotide-disulphide oxidoreductase [K03885; EC 1.6.5.9]
- Suden_1921: Ubiquinol-cytochrome c reductase, iron-sulfur subunit [K00411; EC 7.1.1.8]
- Suden_1920: Cytochrome b/b6-like protein [K00412]
- Suden_1919: ubiquinol cytochrome c oxidoreductase, cytochrome C1 subunit [K00413]
- NorH (Suden_0104): Nonelectrogenic quinone-oxidizing nitric oxide reductase subunit I [K02274; EC 7.1.1.9]
- NorG (Suden_0103): Nonelectrogenic quinone-oxidizing nitric oxide reductase subunit II [K02275; EC 7.1.1.9]
- FixN (Suden_0081): Cbb3-type cytochrome c oxidase subunit I [K00404; EC 7.1.1.9]
- FixO (Suden_0082): Cbb3-type cytochrome c oxidase subunit II [K00405]
- FixQ (Suden_0083): Cbb3-type cytochrome c oxidase subunit IV [K00407]
- FixP (Suden_0084): Cbb3-type cytochrome c oxidase subunit III [K00406]
- Suden_0578: cytochrome c-553 [K08738]
- Suden_1405: ATP synthase F1, alpha subunit [K02111; EC 7.1.2.2, 7.2.2.1]
- Suden_1403: ATP synthase F1, beta subunit [K02112; EC 7.1.2.2, 7.2.2.1]
- Suden_1404: Sodium-transporting two-sector ATPase [K02115]
- Suden_1406: H+-transporting two-sector ATPase, delta (OSCP) subunit [K02113]
- Suden_1402: H+-transporting two-sector ATPase, delta/epsilon subunit [K02114]
- Suden_1339: H+-transporting two-sector ATPase, A subunit [K02108]
- Suden_1407: H+-transporting two-sector ATPase, B/B' subunit [K02109]
- Suden_1408: H+-transporting two-sector ATPase, B/B' subunit [K02109]
- Suden_0429: ATP synthase F0, C subunit [K02110]
- Suden_1155: Inorganic diphosphatase [K15986; EC 3.6.1.1]
- Suden_1578: Polyphosphate kinase [K00937; EC 2.7.4.1]
- Suden_1884: Protein of unknown function DUF344 [K22468; EC 2.7.4.34]

## Modules complete in this genome
- Cytochrome c oxidase, cbb3-type (M00156)
- Cytochrome bc1 complex respiratory unit (M00151)
- F-type ATPase, prokaryotes and chloroplasts (M00157)
